Pathway: Pentose phosphate pathway - Rickettsia rhipicephali
KEGG pathway rre00030
Organism: Rickettsia rhipicephali (Prokaryotes > Bacteria > Alphaproteobacteria > Rickettsia)
The steps and any description are KEGG's general ones. This genome's genes are matched to them by orthology.
Class: Metabolism > Carbohydrate metabolism

Reactions:
- D-Ribulose 5-phosphate <=> D-Ribose 5-phosphate. D-Ribose 5-phosphate <=> D-Ribulose 5-phosphate (R01056, EC 5.3.1.6). Catalysed by ribose 5-phosphate isomerase B: MCC_02850.
